L-threonine biosynthesis in Enterovirga rhinocerotis

Class: Amino-acid biosynthesis. Proteins placed by automatic annotation (unreviewed entries).

Sub-pathway: L-threonine from L-aspartate
Step 1 of 5: aspartate kinase (EC 2.7.2.4). Genes: EV668_4292 (A0A4R7BR15)
  L-aspartate + ATP = 4-phospho-L-aspartate + ADP [RHEA:23776]
Step 2 of 5: aspartate-semialdehyde dehydrogenase (EC 1.2.1.11). Genes: asd (EV668_2388, A0A4R7BZM2)
  L-aspartate 4-semialdehyde + phosphate + NADP(+) = 4-phospho-L-aspartate + NADPH + H(+) [RHEA:24284]
Step 4 of 5: homoserine kinase (EC 2.7.1.39). Genes: thrB (EV668_1170, A0A4R7C6L8)
  L-homoserine + ATP = O-phospho-L-homoserine + ADP + H(+) [RHEA:13985]
Step 5 of 5: threonine synthase (EC 4.2.3.1). Genes: EV668_1177 (A0A4R7C685)
  O-phospho-L-homoserine + H2O = L-threonine + phosphate [RHEA:10840]

Not placed at a step:
Other members. Genes: EV668_0705 (A0A4R7C4L4)
